5-phospho-alpha-D-ribose 1-diphosphate biosynthesis in Methanobrevibacter millerae

Class: Metabolic intermediate biosynthesis. Proteins placed by automatic annotation (unreviewed entries).

Sub-pathway: 5-phospho-alpha-D-ribose 1-diphosphate from D-ribose 5-phosphate (route I)
Step 1 of 1: ribose-phosphate diphosphokinase (EC 2.7.6.1). Genes: prs (sm9_1432, A0A0U3EKW7), prs (SAMN02910315_02397, A0A1G5XQI4)
  D-ribose 5-phosphate + ATP = 5-phospho-alpha-D-ribose 1-diphosphate + AMP + H(+) [RHEA:15609]
